RNA processing > pre-RNA splicing > spliceosome-associated non-snRNP factor activities > splicing factor (RSZ32/33)
Chenopodium quinoa, MapMan bin assignment (MapMan store resource 546)

Identifier: 16.1.4.6
Parent bin: RNA processing > pre-RNA splicing > spliceosome-associated non-snRNP factor activities

Genes assigned to this bin (3):
- aur62025542-ra
- aur62043802-ra
- aur62043533-ra
